Organism: Calamus simplicifolius
Source: MapMan bin assignment (PLAZA 5.0)

Genes assigned to this bin (17):
CALSI_Maker00036025, CALSI_Maker00029488, CALSI_Maker00049427, CALSI_Maker00027467, CALSI_Maker00021349, CALSI_Maker00021253, CALSI_Maker00000702, CALSI_Maker00023772, CALSI_Maker00029267, CALSI_Maker00037596, CALSI_Maker00050404, CALSI_Maker00001781, CALSI_Maker00009549, CALSI_Maker00048161, CALSI_Maker00009763, CALSI_Maker00007735, CALSI_Maker00012075

MapMan bin: Vesicle trafficking > Golgi-ER retrograde trafficking > protein cargo receptor activities > cargo receptor (ERV-A)
Identifier: 22.2.2.1
Parent bin: Vesicle trafficking > Golgi-ER retrograde trafficking > protein cargo receptor activities
